Solute transport > primary active transport > V-type ATPase complex > peripheral V1 subcomplex > subunit B
Lolium perenne, MapMan bin assignment (PLAZA 5.0)

Identifier: 24.1.1.2.2
Parent bin: Solute transport > primary active transport > V-type ATPase complex > peripheral V1 subcomplex

Genes assigned to this bin (3):
- V3.Lp_chr3_0G15734
- V3.Lp_chr6_0G7040
- V3.Lp_chr7_0.1G9300
